Respiration in Klebsiella pneumoniae ERR2221297
Subsystem of AGORA2 Klebsiella pneumoniae ERR2221297, a genome-scale metabolic model of Klebsiella pneumoniae ERR2221297, version 2.01. It holds 24 reactions and 13 genes.
Reactions are grouped by the subsystem they have in other AGORA2 strains.

1. ATP synthase (four protons for one ATP), periplasmatic (ATPS4pp)
   ADP [cytoplasm] + 4 proton [periplasm] + hydrogenphosphate [cytoplasm] -> ATP [cytoplasm] + Water [cytoplasm] + 3 proton [cytoplasm]

2. cytochrome oxidase bd (ubiquinol-8: 2 protons), periplasmatic (CYTBDpp)
   2 proton [cytoplasm] + 0.5 O2 [cytoplasm] + Ubiquinol-8 [cytoplasm] -> Water [cytoplasm] + 2 proton [periplasm] + Ubiquinone-8 [cytoplasm]

3. formate dehydrogenase (quinone-8: 2 protons), periplasmatic (FDH2pp)
   Formate [cytoplasm] + 3 proton [cytoplasm] + Ubiquinone-8 [cytoplasm] -> Carbon dioxide [cytoplasm] + 2 proton [periplasm] + Ubiquinol-8 [cytoplasm]

4. FMNH2-dependent monooxygenase (FDMO), EC 1.14.14.5
   Reduced FMN + Isethionic acid + O2 -> FMN + glycolaldehyde + Water + proton + Sulfite  (cytoplasm)
   Genes: ERR2221297.contigs.RAST.CDS.3341 or ERR2221297.contigs.RAST.CDS.2778 or ERR2221297.contigs.RAST.CDS.5238

5. FMNH2-dependent monooxygenase (methanesulfonate) (FDMO2), EC 1.14.14.34, 1.14.14.5, 1.14.14.
   Reduced FMN + methanesulfonate + O2 -> formaldehyde + FMN + Water + proton + Sulfite  (cytoplasm)
   Genes: ERR2221297.contigs.RAST.CDS.5238 or ERR2221297.contigs.RAST.CDS.2778 or ERR2221297.contigs.RAST.CDS.3341

6. FMNH2-dependent monooxygenase (ethanesulfonate) (FDMO3)
   ethanesulfonate + Reduced FMN + O2 -> Acetaldehyde + FMN + Water + proton + Sulfite  (cytoplasm)
   Genes: ERR2221297.contigs.RAST.CDS.5238 or ERR2221297.contigs.RAST.CDS.2778 or ERR2221297.contigs.RAST.CDS.3341

7. FMNH2-dependent monooxygenase (butanesulfonate) (FDMO4), EC 1.14.14.5
   butanesulfonate + Reduced FMN + O2 -> Butanal + FMN + Water + proton + Sulfite  (cytoplasm)
   Genes: ERR2221297.contigs.RAST.CDS.2778 or ERR2221297.contigs.RAST.CDS.5238 or ERR2221297.contigs.RAST.CDS.3341

8. FMN-dependent monooxygenase (hexanesulfonate) (FDMO5)
   Reduced FMN + hexanesulfonate + O2 -> FMN + Water + proton + hexanal + Sulfite  (cytoplasm)
   Genes: ERR2221297.contigs.RAST.CDS.3341 or ERR2221297.contigs.RAST.CDS.5238 or ERR2221297.contigs.RAST.CDS.2778

9. FMNH2-dependent monooxygenase (sulfoacetate) (FDMO6)
   Reduced FMN + O2 + sulfoacetate -> FMN + glyoxylate + Water + proton + Sulfite  (cytoplasm)
   Genes: ERR2221297.contigs.RAST.CDS.3341 or ERR2221297.contigs.RAST.CDS.2778 or ERR2221297.contigs.RAST.CDS.5238

10. frdo (FRDO), EC 1.18.1.2
   Reduced ferredoxin + Nicotinamide adenine dinucleotide phosphate -> Oxidized ferredoxin + proton + Nicotinamide adenine dinucleotide phosphate - reduced  (cytoplasm)
   Genes: ERR2221297.contigs.RAST.CDS.4203

11. hydrogenase (ubiquinone-8: 2 protons), periplasmatic (HYD1pp)
   Hydrogen [cytoplasm] + 2 proton [cytoplasm] + Ubiquinone-8 [cytoplasm] -> 2 proton [periplasm] + Ubiquinol-8 [cytoplasm]

12. NADH dehydrogenase (ubiquinone-8 ) (NADH5), EC 1.6.5.3
   proton + Nicotinamide adenine dinucleotide - reduced + Ubiquinone-8 -> Nicotinamide adenine dinucleotide + Ubiquinol-8  (cytoplasm)
   Genes: ERR2221297.contigs.RAST.CDS.2047

13. NADH dehydrogenase (ubiquinone-8 & 3.5 protons), periplasmatic (NADH6pp)
   4.5 proton [cytoplasm] + Nicotinamide adenine dinucleotide - reduced [cytoplasm] + Ubiquinone-8 [cytoplasm] -> 3.5 proton [periplasm] + Nicotinamide adenine dinucleotide [cytoplasm] + Ubiquinol-8 [cytoplasm]

14. Nitrate reductase (Ubiquinol-8), periplasmatic (NO3R1pp)
   2 proton [cytoplasm] + Nitrate [cytoplasm] + Ubiquinol-8 [cytoplasm] -> Water [cytoplasm] + 2 proton [periplasm] + Nitrite [cytoplasm] + Ubiquinone-8 [cytoplasm]

15. nitrite Reductase (NADH) (NTRIR2x), EC 1.7.1.15
   5 proton + 3 Nicotinamide adenine dinucleotide - reduced + Nitrite -> 2 Water + 3 Nicotinamide adenine dinucleotide + Ammonium  (cytoplasm)
   Genes: ERR2221297.contigs.RAST.CDS.4474 and (ERR2221297.contigs.RAST.CDS.4475 or ERR2221297.contigs.RAST.CDS.5119) and ERR2221297.contigs.RAST.CDS.5120

16. Nitrite reductase (NADP) (NTRIR2y), EC 1.7.1.4
   5 proton + 3 Nicotinamide adenine dinucleotide phosphate - reduced + Nitrite -> 2 Water + 3 Nicotinamide adenine dinucleotide phosphate + Ammonium  (cytoplasm)
   Genes: ERR2221297.contigs.RAST.CDS.4475 or ERR2221297.contigs.RAST.CDS.5119 or ERR2221297.contigs.RAST.CDS.4474

17. cytochrome oxidase bd (menaquinol-8: 2 protons), periplasmatic (CYTBD2pp)
   2 proton [cytoplasm] + Menaquinol 8 [cytoplasm] + 0.5 O2 [cytoplasm] -> Water [cytoplasm] + 2 proton [periplasm] + Menaquinone 8 [cytoplasm]

18. NADH dehydrogenase (menaquinone-8 & 0 protons) (NADH10), EC 1.6.5.3
   proton + Menaquinone 8 + Nicotinamide adenine dinucleotide - reduced -> Menaquinol 8 + Nicotinamide adenine dinucleotide  (cytoplasm)
   Genes: ERR2221297.contigs.RAST.CDS.2047

19. Dimethyl sulfoxide reductase (Menaquinol 8) (DMSOR1), EC 1.8.5.3
   Dimethyl sulfoxide + Menaquinol 8 -> Dimethyl sulfide + Water + Menaquinone 8  (cytoplasm)
   Genes: (ERR2221297.contigs.RAST.CDS.2743 or ERR2221297.contigs.RAST.CDS.2742) and ERR2221297.contigs.RAST.CDS.5876 and ERR2221297.contigs.RAST.CDS.2740

20. Nitrate reductase (Menaquinol-8), periplasmatic (NO3R2pp)
   2 proton [cytoplasm] + Menaquinol 8 [cytoplasm] + Nitrate [cytoplasm] -> Water [cytoplasm] + 2 proton [periplasm] + Menaquinone 8 [cytoplasm] + Nitrite [cytoplasm]

21. Trimethylamine N-oxide reductase (menaquinol 8) (TMAOR1), EC 1.6.6.9
   proton + Menaquinol 8 + Trimethylamine N-oxide -> Water + Menaquinone 8 + trimethylamine  (cytoplasm)
   Genes: (ERR2221297.contigs.RAST.CDS.2743 or ERR2221297.contigs.RAST.CDS.2742) and ERR2221297.contigs.RAST.CDS.5876 and ERR2221297.contigs.RAST.CDS.2740

22. Dimethyl sulfoxide reductase (Demethylmenaquinol 8) (DMSOR2), EC 1.8.5.3
   2-Demethylmenaquinol 8 + Dimethyl sulfoxide -> 2-Demethylmenaquinone 8 + Dimethyl sulfide + Water  (cytoplasm)
   Genes: (ERR2221297.contigs.RAST.CDS.2742 or ERR2221297.contigs.RAST.CDS.2743) and ERR2221297.contigs.RAST.CDS.2740 and ERR2221297.contigs.RAST.CDS.5876

23. NADH dehydrogenase (demethylmenaquinone-8 & 0 protons) (NADH9), EC 1.6.5.3
   2-Demethylmenaquinone 8 + proton + Nicotinamide adenine dinucleotide - reduced -> 2-Demethylmenaquinol 8 + Nicotinamide adenine dinucleotide  (cytoplasm)
   Genes: ERR2221297.contigs.RAST.CDS.2047

24. Trimethylamine N-oxide reductase (demethylmenaquinol 8) (TMAOR2), EC 1.6.6.9
   2-Demethylmenaquinol 8 + proton + Trimethylamine N-oxide -> 2-Demethylmenaquinone 8 + Water + trimethylamine  (cytoplasm)
   Genes: (ERR2221297.contigs.RAST.CDS.2743 or ERR2221297.contigs.RAST.CDS.2742) and ERR2221297.contigs.RAST.CDS.5876 and ERR2221297.contigs.RAST.CDS.2740

Genes: ERR2221297.contigs.RAST.CDS.2743, ERR2221297.contigs.RAST.CDS.2742, ERR2221297.contigs.RAST.CDS.5876, ERR2221297.contigs.RAST.CDS.2740, ERR2221297.contigs.RAST.CDS.3341, ERR2221297.contigs.RAST.CDS.2778, ERR2221297.contigs.RAST.CDS.5238, ERR2221297.contigs.RAST.CDS.4203, ERR2221297.contigs.RAST.CDS.2047, ERR2221297.contigs.RAST.CDS.4474, ERR2221297.contigs.RAST.CDS.4475, ERR2221297.contigs.RAST.CDS.5119, ERR2221297.contigs.RAST.CDS.5120